canavanine degradation

Organism: Solanum tuberosum
Source: PotatoCyc_SGN Gramene table (computationally predicted pathway/genome database)

Identifier: PWY-31
Pathway class: Nitrogen Containing Secondary Compound Degradation
Expected taxonomic range: Fabaceae
Evidence in the reference record: computational

Summary (from the reference record of this pathway):
Canavanine, an arginine analog, accumulates in many leguminous plants as a nitrogen storage compound and an antimetabolite involved in plant defense. Arginase catalyzes the first step of canavanine degradation. The reaction releases the stored nitrogen as urea which is further degraded to ammonia by urease. Canaline is a byproduct of the arginase reaction. Canaline is toxic and does not accumulate in plants. The toxicity of canaline comes from its ability to form stable oximes with the carbonyl group of aldehydes and acids and thus depletes TCA cycle compounds. In addition, the formation of canaline-pyridoxal phosphate oxime with pyridoxal phosphate inhibits pyridoxal phosphate-containing enzymes. Canaline is irreversibly converted by canaline reductase which releases homoserine and ammonia. The carbon skeleton released in the form of homoserine supports the biosynthesis of other protein amino acids. In addition, canaline can also be detoxified to canaline-glyoxylate oxime or 3-oxoproprionate (reviewed in). The jack bean canaline reductase is a novel enzyme which is the only known enzyme to use NADPH to cleave an O-N bond[PMID 1542671].

Reaction steps:
1. L-canavanine + H2O => H+ + L-canaline + urea (EC 3.5.3.1; RXN-34)
   enzyme: ARGINASE, encoded by SGNU270638
2. 2 H+ + urea + H2O => 2 ammonium + CO2 (EC 3.5.1.5; UREASE-RXN)
   enzyme: UREASE, encoded by SGNU272866, SGNU288597
3. L-canaline + NADPH => L-homoserine + ammonia + NADP+ (EC 1.6.6.-; RXN-35)
   no enzyme is linked to this step in the database
   follows step 1

Genes (3): SGNU270638, SGNU272866, SGNU288597
